L-leucine biosynthesis in Companilactobacillus versmoldensis DSM 14857 = KCTC 3814

Class: Amino-acid biosynthesis. Proteins placed by automatic annotation (unreviewed entries).

Sub-pathway: L-leucine from 3-methyl-2-oxobutanoate
Step 2 of 4: 3-isopropylmalate dehydratase (EC 4.2.1.33). Genes: leuD (FC27_GL001122, A0A0R1SAG5), leuC (FC27_GL001123, A0A0R1SAL6)
  (2R,3S)-3-isopropylmalate = (2S)-2-isopropylmalate [RHEA:32287]
Step 4 of 4: branched-chain-amino-acid transaminase (EC 2.6.1.42). Genes: FC27_GL001929 (A0A0R1SQD9)
  L-valine + 2-oxoglutarate = 3-methyl-2-oxobutanoate + L-glutamate [RHEA:24813]
  L-leucine + 2-oxoglutarate = 4-methyl-2-oxopentanoate + L-glutamate [RHEA:18321]
  L-isoleucine + 2-oxoglutarate = (S)-3-methyl-2-oxopentanoate + L-glutamate [RHEA:24801]
